GPBP1: predicted functional interactions
Reactome functional interaction network. Organism: Homo sapiens.

- GPBP1 has a predicted functional interaction (classifier score) with GATA5 (0.89), HNRNPD (0.91), MORF4L2 (0.91), TCFL5 (0.90).